L-isoleucine biosynthesis in Salipiger pallidus

Class: Amino-acid biosynthesis. Proteins placed by automatic annotation (unreviewed entries).

Sub-pathway: 2-oxobutanoate from L-threonine
Step 1 of 1: threonine ammonia-lyase (EC 4.3.1.19). Genes: ilvA (GCM10011415_30090, A0A8J2ZLN3)
  L-threonine = 2-oxobutanoate + NH4(+) [RHEA:22108]

Sub-pathway: 2-oxobutanoate from pyruvate
Step 1 of 3: (R)-citramalate synthase (EC 2.3.3.21). Genes: GCM10011415_41760 (A0A8J2ZP53)
  pyruvate + acetyl-CoA + H2O = (3R)-citramalate + CoA + H(+) [RHEA:19045]

Sub-pathway: L-isoleucine from 2-oxobutanoate
Step 1 of 4: acetolactate synthase (EC 2.2.1.6). Genes: GCM10011415_24370 (A0A8J2ZK96), ilvH (GCM10011415_24350, A0A8J2ZKU3)
  2 pyruvate + H(+) = (2S)-2-acetolactate + CO2 [RHEA:25249]
Step 2 of 4: ketol-acid reductoisomerase (NADP(+)) (EC 1.1.1.86); ketol-acid reductoisomerase [NAD(P)(+)] (EC 1.1.1.383). Genes: ilvC (GCM10011415_21930, A0A8J3EHB2)
  (2R)-2,3-dihydroxy-3-methylbutanoate + NADP(+) = (2S)-2-acetolactate + NADPH + H(+) [RHEA:22068]
  (2R,3R)-2,3-dihydroxy-3-methylpentanoate + NADP(+) = (S)-2-ethyl-2-hydroxy-3-oxobutanoate + NADPH + H(+) [RHEA:13493]
Step 3 of 4: dihydroxy-acid dehydratase (EC 4.2.1.9). Genes: ilvD (GCM10011415_18240, A0A8J2ZJK2)
  (2R,3R)-2,3-dihydroxy-3-methylpentanoate = (S)-3-methyl-2-oxopentanoate + H2O [RHEA:27694]
  (2R)-2,3-dihydroxy-3-methylbutanoate = 3-methyl-2-oxobutanoate + H2O [RHEA:24809]
Step 4 of 4: branched-chain-amino-acid transaminase (EC 2.6.1.42). Genes: ilvE (GCM10011415_34070, A0A8J3EH90)
  L-leucine + 2-oxoglutarate = 4-methyl-2-oxopentanoate + L-glutamate [RHEA:18321]
  L-valine + 2-oxoglutarate = 3-methyl-2-oxobutanoate + L-glutamate [RHEA:24813]
  L-isoleucine + 2-oxoglutarate = (S)-3-methyl-2-oxopentanoate + L-glutamate [RHEA:24801]
